(R)-pantothenate biosynthesis in Syncephalastrum racemosum

Class: Cofactor biosynthesis. Proteins placed by automatic annotation (unreviewed entries).

Sub-pathway: (R)-pantoate from 3-methyl-2-oxobutanoate
Step 1 of 2: 3-methyl-2-oxobutanoate hydroxymethyltransferase (EC 2.1.2.11). Genes: BCR43DRAFT_532878 (A0A1X2H2R9)
  (6R)-5,10-methylene-5,6,7,8-tetrahydrofolate + 3-methyl-2-oxobutanoate + H2O = 2-dehydropantoate + (6S)-5,6,7,8-tetrahydrofolate [RHEA:11824]

Sub-pathway: (R)-pantothenate from (R)-pantoate and beta-alanine
Step 1 of 1: pantoate--beta-alanine ligase (AMP-forming) (EC 6.3.2.1). Genes: BCR43DRAFT_514834 (A0A1X2HCB2)
  (R)-pantoate + beta-alanine + ATP = (R)-pantothenate + AMP + diphosphate + H(+) [RHEA:10912]
